Organism: Triticum dicoccoides
Source: MapMan bin assignment (PLAZA 5.0)

Genes assigned to this bin (6):
TRIDC7BG001320, TRIDC6AG027660, TRIDC7AG013100, TRIDC7AG070220, TRIDC7BG064700, LOC119322300

MapMan bin: Protein homeostasis > ubiquitin-proteasome system > ubiquitin-fold protein conjugation > ubiquitin conjugation (ubiquitylation) > ubiquitin-ligase E3 activities > RING-domain E3 ligase activities > E3 ubiquitin ligase (DA2)
Identifier: 19.2.2.1.4.3.6
Parent bin: Protein homeostasis > ubiquitin-proteasome system > ubiquitin-fold protein conjugation > ubiquitin conjugation (ubiquitylation) > ubiquitin-ligase E3 activities > RING-domain E3 ligase activities
